Thymidylate biosynthesis in Citrifermentans bremense R4

Genome GCF_014218275.1 (Thermodesulfobacteriota); 4 of 7 orthologous groups present.

- Dcd, dCTP deaminase (COG0717; EC 3.5.4.13): GEOBRER4_RS10200 (WP_185242204.1, 172 aa)
  dCTP + H2O + H(+) = dUTP + NH4(+)
- Dut, dUTP pyrophosphatase (dUTPase) (COG0756; EC 3.6.1.23): GEOBRER4_RS14260 (WP_085812030.1, 146 aa)
  dUTP + H2O = dUMP + diphosphate + H(+)
- ThyX, Thymidylate synthase, FAD-dependent (COG1351; EC 2.1.1.148): GEOBRER4_RS18410 (WP_085814796.1, 229 aa)
  dUMP + (6R)-5,10-methylene-5,6,7,8-tetrahydrofolate + NADPH + H(+) = dTMP + (6S)-5,6,7,8-tetrahydrofolate + NADP(+)
- Tmk, Thymidylate kinase (COG0125; EC 2.7.4.9): GEOBRER4_RS05115 (WP_185244504.1, 225 aa)
  dTMP + ATP = dTDP + ADP
Not found in this genome: NrdD (COG1328), Dut2 (COG4508), ThyA (COG0207)
